ZNF285: predicted functional interactions
Reactome functional interaction network. Organism: Homo sapiens.

ZNF285 has a predicted functional interaction (classifier score) with SCRT1 (0.89), ZIM3 (0.89), ZNF101 (0.89), ZNF14 (0.88), ZNF169 (0.89), ZNF17 (0.89), ZNF213 (0.89), ZNF221 (0.90), ZNF248 (0.89), ZNF283 (0.90), ZNF311 (0.89), ZNF347 (0.89), ZNF383 (0.89), ZNF404 (0.88), ZNF433 (0.89), ZNF44 (0.91), ZNF441 (0.91), ZNF442 (0.89), ZNF443 (0.88), ZNF460 (0.89), ZNF461 (0.89), ZNF480 (0.89), ZNF486 (0.89), ZNF502 (0.89), ZNF510 (0.89), ZNF517 (0.89), ZNF534 (0.89), ZNF548 (0.88), ZNF554 (0.89), ZNF555 (0.89), ZNF557 (0.89), ZNF563 (0.88), ZNF564 (0.89), ZNF57 (0.89), ZNF571 (0.89), ZNF584 (0.89), ZNF585A (0.88), ZNF613 (0.89), ZNF614 (0.89), ZNF615 (0.89), ZNF627 (0.89), ZNF630 (0.89), ZNF664 (0.89), ZNF670 (0.89), ZNF700 (0.89), ZNF709 (0.88), ZNF75A (0.89), ZNF778 (0.89), ZNF791 (0.89), ZNF793 (0.89), ZNF799 (0.89), ZNF800 (0.89), ZNF81 (0.89), ZNF823 (0.88), ZNF844 (0.89), ZNF878 (0.89).